Geranylgeranyldiphosphate biosynthesis in Gossypium raimondii

Organism: Gossypium raimondii. PlantSEED functional roles with their genes and reactions; genes were assigned by protein similarity to curated Arabidopsis enzymes.

Isopentenyl-diphosphate delta-isomerase (EC 5.3.3.2)
  genes: Gorai.004G262800.1
  Isopentenyldiphosphate <=> DMAPP
Geranyl-diphosphate synthase (EC 2.5.1.1)
  genes: Gorai.002G102700.1, Gorai.009G184900.1, Gorai.001G118100.1, Gorai.011G047900.1
  Isopentenyldiphosphate + DMAPP => PPi + Geranyldiphosphate
Farnesyl-diphosphate synthase (EC 2.5.1.10)
  genes: Gorai.002G102700.1, Gorai.009G184900.1
  Isopentenyldiphosphate + Geranyldiphosphate => PPi + Farnesyldiphosphate
Geranylgeranyl pyrophosphate synthetase (EC 2.5.1.29)
  genes: Gorai.011G103000.1, Gorai.005G054800.1, Gorai.002G251300.1, Gorai.011G133100.1, Gorai.011G102700.1, Gorai.007G206700.1, Gorai.007G051300.1, Gorai.011G102800.1, Gorai.002G251400.1, Gorai.005G120800.1, Gorai.002G201300.1
  Isopentenyldiphosphate + Farnesyldiphosphate => PPi + Geranylgeranyl diphosphate

Class: Cofactors

MetaCyc pathways covered: geranylgeranyl diphosphate biosynthesis; trans, trans-farnesyl diphosphate biosynthesis